Pathway: Pyrimidine metabolism - Shewanella japonica
KEGG pathway sja00240
Organism: Shewanella japonica (Prokaryotes > Bacteria > other Gammaproteobacteria > Shewanella)
The steps and any description are KEGG's general ones. This genome's genes are matched to them by orthology.
Class: Metabolism > Nucleotide metabolism

Pyrimidine deoxyribonucleotide biosynthesis, UDP => dTTP (module M00938, complete in this genome)
1. UDP => dUDP. dUDP + Thioredoxin disulfide + H2O <=> Thioredoxin + UDP (R02018, EC 1.17.4.1). Catalysed by ribonucleoside-diphosphate reductase alpha chain: SJ2017_2129; ribonucleoside-diphosphate reductase beta chain: SJ2017_2130.
2. dUDP <=> dUTP. ATP + dUDP <=> ADP + dUTP (R02331, EC 2.7.4.6). Catalysed by nucleoside-diphosphate kinase: SJ2017_2577.
3. dUTP => dUMP. dUTP + H2O <=> dUMP + Diphosphate (R02100, EC 3.6.1.23). Catalysed by dUTP diphosphatase: SJ2017_0363.
4. dUMP => dTMP. dUMP + 5,10-Methylenetetrahydrofolate <=> Dihydrofolate + dTMP (R02101, EC 2.1.1.45). Catalysed by thymidylate synthase: SJ2017_1221.
5. dTMP => dTDP. ATP + dTMP <=> ADP + dTDP (R02094, EC 2.7.4.9). Catalysed by dTMP kinase: SJ2017_1785.
6. dTDP <=> dTTP. ATP + dTDP <=> ADP + dTTP (R02093, EC 2.7.4.6). Catalysed by nucleoside-diphosphate kinase: SJ2017_2577.

Pyrimidine ribonucleotide biosynthesis, UMP => UDP/UTP,CDP/CTP (module M00052, complete in this genome)
1. UMP <=> UDP. ATP + UMP <=> ADP + UDP (R00158, EC 2.7.4.22). Catalysed by uridylate kinase: SJ2017_1403.
2. UDP <=> UTP. ATP + UDP <=> ADP + UTP (R00156, EC 2.7.4.6). Catalysed by nucleoside-diphosphate kinase: SJ2017_2577.
3. UTP => CTP. ATP + UTP + Ammonia <=> ADP + Orthophosphate + CTP (R00571, EC 6.3.4.2). Catalysed by CTP synthase: SJ2017_3108. Alternatively: ATP + UTP + L-Glutamine + H2O <=> ADP + Orthophosphate + CTP + L-Glutamate (R00573, EC 6.3.4.2). Catalysed by CTP synthase: SJ2017_3108.
4. CTP <=> CDP. ATP + CDP <=> ADP + CTP (R00570, EC 2.7.4.6). Catalysed by nucleoside-diphosphate kinase: SJ2017_2577.

Deoxyribonucleotide biosynthesis, ADP/GDP/CDP/UDP => dATP/dGTP/dCTP/dUTP (module M00053, complete in this genome)
1. ADP => dADP. dADP + Thioredoxin disulfide + H2O <=> Thioredoxin + ADP (R02017, EC 1.17.4.1). Catalysed by ribonucleoside-diphosphate reductase alpha chain: SJ2017_2129; ribonucleoside-diphosphate reductase beta chain: SJ2017_2130.
2. dADP => dATP. ATP + dADP <=> ADP + dATP (R01137, EC 2.7.4.6). Catalysed by nucleoside-diphosphate kinase: SJ2017_2577.
3. New starting compound: GDP => dGDP. dGDP + Thioredoxin disulfide + H2O <=> GDP + Thioredoxin (R02019, EC 1.17.4.1). Catalysed by ribonucleoside-diphosphate reductase alpha chain: SJ2017_2129; ribonucleoside-diphosphate reductase beta chain: SJ2017_2130.
4. dGDP => dGTP. ATP + dGDP <=> ADP + dGTP (R01857, EC 2.7.4.6). Catalysed by nucleoside-diphosphate kinase: SJ2017_2577.
5. New starting compound: CDP => dCDP. dCDP + Thioredoxin disulfide + H2O <=> Thioredoxin + CDP (R02024, EC 1.17.4.1). Catalysed by ribonucleoside-diphosphate reductase alpha chain: SJ2017_2129; ribonucleoside-diphosphate reductase beta chain: SJ2017_2130.
6. dCDP <=> dCTP. ATP + dCDP <=> ADP + dCTP (R02326, EC 2.7.4.6). Catalysed by nucleoside-diphosphate kinase: SJ2017_2577.
7. New starting compound: UDP => dUDP. Reaction R02018 (SJ2017_2129, SJ2017_2130), as in step 1 of module M00938.
8. dUDP <=> dUTP. Reaction R02331 (SJ2017_2577), as in step 2 of module M00938.

De novo pyrimidine biosynthesis, glutamine (+ PRPP) => UMP (module M00051, partly present)
1. L-Glutamine => Carbamoyl phosphate. 2 ATP + L-Glutamine + HCO3- + H2O <=> 2 ADP + Orthophosphate + L-Glutamate + Carbamoyl phosphate (R00575, EC 6.3.5.5). Catalysed by carbamoyl-phosphate synthase large subunit: SJ2017_3173; carbamoyl-phosphate synthase small subunit: SJ2017_3174.
2. Carbamoyl phosphate => N-Carbamoyl-L-aspartate. Carbamoyl phosphate + L-Aspartate <=> Orthophosphate + N-Carbamoyl-L-aspartate (R01397, EC 2.1.3.2). Catalysed by aspartate carbamoyltransferase catalytic subunit: SJ2017_1196.
3. N-Carbamoyl-L-aspartate <=> (S)-Dihydroorotate. (S)-Dihydroorotate + H2O <=> N-Carbamoyl-L-aspartate (R01993, EC 3.5.2.3). Catalysed by dihydroorotase: SJ2017_3493.
4. (S)-Dihydroorotate <=> Orotate. (S)-Dihydroorotate + Fumarate <=> Orotate + Succinate (R01867, EC 1.3.98.1). Catalysed by dihydroorotate dehydrogenase (fumarate): SJ2017_0984. Alternatively: (S)-Dihydroorotate + Quinone <=> Orotate + Hydroquinone (R01868, EC 1.3.5.2). Catalysed by dihydroorotate dehydrogenase: SJ2017_1807.
5. Orotate + 5-Phospho-alpha-D-ribose 1-diphosphate <=> Orotidine 5'-phosphate. Orotidine 5'-phosphate + Diphosphate <=> Orotate + 5-Phospho-alpha-D-ribose 1-diphosphate (R01870, EC 2.4.2.10). Catalysed by orotate phosphoribosyltransferase: SJ2017_0359.
6. Orotidine 5'-phosphate => UMP. Orotidine 5'-phosphate <=> UMP + CO2 (R00965, EC 4.1.1.23). Catalysed by orotidine-5'-phosphate decarboxylase: SJ2017_2116.

Further reactions
- Uracil => UMP. UMP + Diphosphate <=> Uracil + 5-Phospho-alpha-D-ribose 1-diphosphate (R00966, EC 2.4.2.9). Catalysed by uracil phosphoribosyltransferase: SJ2017_1659.
- UMP => Uridine. UMP + H2O <=> Uridine + Orthophosphate (R00963, EC 3.1.3.5, 3.1.3.-). Catalysed by 5'-nucleotidase: SJ2017_3037; 5'-nucleotidase: SJ2017_2509; 5'/3'-nucleotidase: SJ2017_3102; pyrimidine 5'-nucleotidase: SJ2017_0349; 5'-nucleotidase / UDP-sugar diphosphatase: SJ2017_2349, SJ2017_2351.
- Uridine => UMP. ATP + Uridine <=> ADP + UMP (R00964, EC 2.7.1.48). Catalysed by uridine kinase: SJ2017_1782.
- UMP => Uracil. UMP + H2O <=> Uracil + D-Ribose 5-phosphate (R12955, EC 3.2.2.10). Catalysed by pyrimidine/purine-5'-nucleotide nucleosidase: SJ2017_2879.
- Uridine => UMP. UTP + Uridine <=> UDP + UMP (R00967). Catalysed by uridine kinase: SJ2017_1782.
- Uridine => UMP. GTP + Uridine <=> GDP + UMP (R00968, EC 2.7.1.48). Catalysed by uridine kinase: SJ2017_1782.
- Uridine => UMP. ITP + Uridine <=> IDP + UMP (R00970). Catalysed by uridine kinase: SJ2017_1782.
- Uridine => Uracil. Uridine + H2O <=> Uracil + D-Ribose (R01080, EC 3.2.2.3, 3.2.2.8). Catalysed by pyrimidine-specific ribonucleoside hydrolase: SJ2017_3920.
- Uridine <=> Uracil. Uridine + Orthophosphate <=> Uracil + alpha-D-Ribose 1-phosphate (R01876, EC 2.4.2.2, 2.4.2.3). Catalysed by uridine phosphorylase: SJ2017_3695; purine/pyrimidine-nucleoside phosphorylase: SJ2017_0252.
- Uridine => UMP. dGTP + Uridine <=> dGDP + UMP (R01880). Catalysed by uridine kinase: SJ2017_1782.
- Uridine => UMP. dTTP + Uridine <=> dTDP + UMP (R02097). Catalysed by uridine kinase: SJ2017_1782.
- Uridine => UMP. dCTP + Uridine <=> dCDP + UMP (R02327). Catalysed by uridine kinase: SJ2017_1782.
- Uridine => UMP. dUTP + Uridine <=> dUDP + UMP (R02332). Catalysed by uridine kinase: SJ2017_1782.
- dUMP => dUDP. ATP + dUMP <=> ADP + dUDP (R02098, EC 2.7.4.9). Catalysed by dTMP kinase: SJ2017_1785.
- dUMP => Deoxyuridine. dUMP + H2O <=> Deoxyuridine + Orthophosphate (R02102, EC 3.1.3.5, 3.1.3.89, 3.1.3.-). Catalysed by 5'-nucleotidase: SJ2017_3037; 5'-nucleotidase: SJ2017_2509; 5'/3'-nucleotidase: SJ2017_3102; 5'-deoxynucleotidase: SJ2017_1977; pyrimidine 5'-nucleotidase: SJ2017_0349; 5'-nucleotidase / UDP-sugar diphosphatase: SJ2017_2349, SJ2017_2351.
- Deoxyuridine => dUMP. ATP + Deoxyuridine <=> ADP + dUMP (R02099, EC 2.7.1.21). Catalysed by thymidine kinase: SJ2017_2852.
- Deoxyuridine <=> Uracil. Deoxyuridine + Orthophosphate <=> Uracil + 2-Deoxy-D-ribose 1-phosphate (R02484, EC 2.4.2.3, 2.4.2.4). Catalysed by uridine phosphorylase: SJ2017_3695; thymidine phosphorylase: SJ2017_3150.
- dTMP => Thymidine. dTMP + H2O <=> Thymidine + Orthophosphate (R01569, EC 3.1.3.5, 3.1.3.89, 3.1.3.-). Catalysed by 5'-nucleotidase: SJ2017_3037; 5'-nucleotidase: SJ2017_2509; 5'/3'-nucleotidase: SJ2017_3102; 5'-deoxynucleotidase: SJ2017_1977; pyrimidine 5'-nucleotidase: SJ2017_0349; 5'-nucleotidase / UDP-sugar diphosphatase: SJ2017_2349, SJ2017_2351.
- Thymidine => dTMP. ATP + Thymidine <=> ADP + dTMP (R01567, EC 2.7.1.21). Catalysed by thymidine kinase: SJ2017_2852.
- dTMP => Thymine. dTMP + H2O <=> Thymine + 2-Deoxy-D-ribose 1-phosphate (R12956, EC 3.2.2.10). Catalysed by pyrimidine/purine-5'-nucleotide nucleosidase: SJ2017_2879.
- Thymidine <=> Thymine + 2-Deoxy-D-ribose 1-phosphate. Thymidine + Orthophosphate <=> Thymine + 2-Deoxy-D-ribose 1-phosphate (R01570, EC 2.4.2.2, 2.4.2.4). Catalysed by thymidine phosphorylase: SJ2017_3150; purine/pyrimidine-nucleoside phosphorylase: SJ2017_0252.
- dTTP => dTMP. dTTP + H2O <=> dTMP + Diphosphate (R11323, EC 3.6.1.9, 3.6.1.-). Catalysed by nucleoside triphosphate diphosphatase: SJ2017_3109; nucleoside triphosphate pyrophosphatase: SJ2017_0457.
- UTP => UMP. UTP + H2O <=> UMP + Diphosphate (R00662, EC 3.6.1.9, 3.6.1.-). Catalysed by nucleoside triphosphate diphosphatase: SJ2017_3109; nucleoside triphosphate pyrophosphatase: SJ2017_0457; UTP pyrophosphatase: SJ2017_2602.
- UTP => dUTP. UTP + Formate <=> dUTP + CO2 + H2O (R11635, EC 1.1.98.6). Catalysed by ribonucleoside-triphosphate reductase (formate): SJ2017_2598.
- CTP => CMP. CTP + H2O <=> CMP + Diphosphate (R00515, EC 3.6.1.9, 3.6.1.-). Catalysed by nucleoside triphosphate diphosphatase: SJ2017_3109; nucleoside triphosphate pyrophosphatase: SJ2017_0457.
- CMP => Cytosine. CMP + H2O <=> Cytosine + D-Ribose 5-phosphate (R00510, EC 3.2.2.10). Catalysed by pyrimidine/purine-5'-nucleotide nucleosidase: SJ2017_2879.
- Cytosine <=> Cytidine. Cytidine + Orthophosphate <=> Cytosine + alpha-D-Ribose 1-phosphate (R02296, EC 2.4.2.2). Catalysed by purine/pyrimidine-nucleoside phosphorylase: SJ2017_0252.
- Cytidine => CMP. ATP + Cytidine <=> ADP + CMP (R00513, EC 2.7.1.48). Catalysed by uridine kinase: SJ2017_1782.
- CMP => Cytidine. CMP + H2O <=> Cytidine + Orthophosphate (R00511, EC 3.1.3.5, 3.1.3.-). Catalysed by 5'-nucleotidase: SJ2017_3037; 5'-nucleotidase: SJ2017_2509; 5'/3'-nucleotidase: SJ2017_3102; pyrimidine 5'-nucleotidase: SJ2017_0349; 5'-nucleotidase / UDP-sugar diphosphatase: SJ2017_2349, SJ2017_2351.
- Cytidine => CMP. UTP + Cytidine <=> UDP + CMP (R00516). Catalysed by uridine kinase: SJ2017_1782.
- CMP <=> CDP. ATP + CMP <=> ADP + CDP (R00512, EC 2.7.4.25). Catalysed by CMP/dCMP kinase: SJ2017_2121.
- dCMP => dUMP. dCMP + H2O <=> dUMP + Ammonia (R01663, EC 3.5.4.12). Catalysed by dCMP deaminase: SJ2017_4099.
- dCMP => Deoxycytidine. dCMP + H2O <=> Deoxycytidine + Orthophosphate (R01664, EC 3.1.3.5, 3.1.3.89, 3.1.3.-). Catalysed by 5'-nucleotidase: SJ2017_3037; 5'-nucleotidase: SJ2017_2509; 5'/3'-nucleotidase: SJ2017_3102; 5'-deoxynucleotidase: SJ2017_1977; pyrimidine 5'-nucleotidase: SJ2017_0349; 5'-nucleotidase / UDP-sugar diphosphatase: SJ2017_2349, SJ2017_2351.
- dCMP <=> dCDP. ATP + dCMP <=> ADP + dCDP (R01665, EC 2.7.4.25). Catalysed by CMP/dCMP kinase: SJ2017_2121.
- 2'-Deoxy-5-hydroxymethylcytidine-5'-diphosphate => 2'-Deoxy-5-hydroxymethylcytidine-5'-triphosphate. 2'-Deoxy-5-hydroxymethylcytidine-5'-diphosphate + ATP <=> 2'-Deoxy-5-hydroxymethylcytidine-5'-triphosphate + ADP (R00139, EC 2.7.4.6). Catalysed by nucleoside-diphosphate kinase: SJ2017_2577.
- Deoxycytidine => Deoxyuridine. Deoxycytidine + H2O <=> Deoxyuridine + Ammonia (R02485, EC 3.5.4.5). Catalysed by cytidine deaminase: SJ2017_2413.
- Cytidine => CMP. GTP + Cytidine <=> GDP + CMP (R00517, EC 2.7.1.48). Catalysed by uridine kinase: SJ2017_1782.
- Cytidine => CMP. dATP + Cytidine <=> dADP + CMP (R01548). Catalysed by uridine kinase: SJ2017_1782.
- Cytidine => Uridine. Cytidine + H2O <=> Uridine + Ammonia (R01878, EC 3.5.4.5). Catalysed by cytidine deaminase: SJ2017_2413.
- Cytidine => CMP. dGTP + Cytidine <=> dGDP + CMP (R02091). Catalysed by uridine kinase: SJ2017_1782.
- Cytidine => Cytosine. Cytidine + H2O <=> Cytosine + D-Ribose (R02137, EC 3.2.2.8). Catalysed by pyrimidine-specific ribonucleoside hydrolase: SJ2017_3920.
- Cytidine => CMP. dCTP + Cytidine <=> dCDP + CMP (R02371). Catalysed by uridine kinase: SJ2017_1782.
- Cytidine => CMP. dUTP + Cytidine <=> dUDP + CMP (R02372). Catalysed by uridine kinase: SJ2017_1782.
- CTP => dCTP. CTP + Formate <=> dCTP + CO2 + H2O (R11636, EC 1.1.98.6). Catalysed by ribonucleoside-triphosphate reductase (formate): SJ2017_2598.
- 2',3'-Cyclic UMP => 3'-UMP. 2',3'-Cyclic UMP + H2O <=> 3'-UMP (R03538, EC 3.1.4.16). Catalysed by 2',3'-cyclic-nucleotide 2'-phosphodiesterase / 3'-nucleotidase: SJ2017_3895, SJ2017_2422, SJ2017_2423.
- 3'-UMP => Uridine. 3'-UMP + H2O <=> Uridine + Orthophosphate (R01877, EC 3.1.3.6). Catalysed by 2',3'-cyclic-nucleotide 2'-phosphodiesterase / 3'-nucleotidase: SJ2017_3895, SJ2017_2422, SJ2017_2423; 5'/3'-nucleotidase: SJ2017_3102.
- 2',3'-Cyclic CMP => 3'-CMP. 2',3'-Cyclic CMP + H2O <=> 3'-CMP (R03929, EC 3.1.4.16). Catalysed by 2',3'-cyclic-nucleotide 2'-phosphodiesterase / 3'-nucleotidase: SJ2017_3895, SJ2017_2422, SJ2017_2423.
- 3'-CMP => Cytidine. 3'-CMP + H2O <=> Cytidine + Orthophosphate (R02370, EC 3.1.3.6). Catalysed by 2',3'-cyclic-nucleotide 2'-phosphodiesterase / 3'-nucleotidase: SJ2017_3895, SJ2017_2422, SJ2017_2423; 5'/3'-nucleotidase: SJ2017_3102.

Compounds on the reference map, across all species
UDP; DNA; RNA; CMP; CTP; L-Glutamine; UTP; Urea; beta-Alanine; UMP; Uracil; CDP; 5-Phospho-alpha-D-ribose 1-diphosphate; Carbamoyl phosphate; Thymine; Thymidine; 3-Oxopropanoate; dCMP; Orotate; Uridine; (S)-Dihydroorotate; dTDP; dTMP; dUMP; Cytosine; Malonate; 5,6-Dihydrouracil; N-Carbamoyl-L-aspartate; dCTP; dTTP; dUTP; Cytidine; Deoxyuridine; 2-Deoxy-D-ribose 1-phosphate; dCDP; Barbiturate; Deoxycytidine; 3',5'-Cyclic CMP; 3-Hydroxypropanoate; Orotidine 5'-phosphate; Pseudouridine 5'-phosphate; (R)-3-Amino-2-methylpropanoate; dUDP; 3'-UMP; Carbamate; Pseudouridine; Methylmalonate; 2',3'-Cyclic CMP; 2',3'-Cyclic UMP; 5-Methylcytosine; 3-Ureidopropionate; 5-Hydroxymethyldeoxycytidylate; 5-Methylbarbiturate; 3'-CMP; P1,P4-Bis(5'-uridyl) tetraphosphate; 2'-Deoxy-5-hydroxymethylcytidine-5'-diphosphate; 2'-Deoxy-5-hydroxymethylcytidine-5'-triphosphate; 3-Oxo-3-ureidopropanoate; (Z)-3-Ureidoacrylate peracid; (Z)-3-Peroxyaminoacrylate; Aminoacrylate; Ureidoacrylate; 3-Oxo-3-ureidoisobutyrate; (R)-5,6-Dihydrothymine; (R)-3-Ureidoisobutyrate; 3',5'-Cyclic UMP

Modules complete in this genome
- Pyrimidine ribonucleotide biosynthesis, UMP => UDP/UTP,CDP/CTP (M00052)
- Deoxyribonucleotide biosynthesis, ADP/GDP/CDP/UDP => dATP/dGTP/dCTP/dUTP (M00053)
- Pyrimidine deoxyribonucleotide biosynthesis, UDP => dTTP (M00938)

Related pathways
- Pentose phosphate pathway; Arginine biosynthesis; Alanine, aspartate and glutamate metabolism; Valine, leucine and isoleucine degradation; beta-Alanine metabolism
